Organism: Mycobacterium asiaticum. Proteins placed by automatic annotation (unreviewed entries).

Sub-pathway: GMP from XMP (L-Gln route)
Step 1 of 1: GMP synthase (glutamine-hydrolyzing) (EC 6.3.5.2). Genes: guaA (A5636_17100, A0A1A3NCV7)
  XMP + L-glutamine + ATP + H2O = GMP + L-glutamate + AMP + diphosphate + 2 H(+) [RHEA:11680]

Pathway: GMP biosynthesis (purine metabolism) in Mycobacterium asiaticum.
